A KEGG organism pathway
Organism: Phoenix dactylifera (date palm) (Eukaryotes > Plants > Monocots > Palm family)
Genes are placed on KEGG's reference pathway by orthology. The organism may not use every step.

## Genes
- 103696400: ISWI chromatin-remodeling complex ATPase CHR11-like [K11654; EC 5.6.2.-]
- 103711733: ISWI chromatin-remodeling complex ATPase CHR11 [K11654; EC 5.6.2.-]
- 103717823: probable chromatin-remodeling complex ATPase chain [K11654; EC 5.6.2.-]
- NF-YB11 (103696670): protein Dr1 homolog [K02326; EC 2.7.7.7]
- 120105394: DNA polymerase epsilon subunit 3-like [K02326; EC 2.7.7.7]
- 103720121: WD-40 repeat-containing protein MSI4-like [K10752]
- 103711179: WD-40 repeat-containing protein MSI4-like [K10752]
- 103710495: WD-40 repeat-containing protein MSI1-like [K10752]
- 103709571: WD-40 repeat-containing protein MSI4-like isoform X1 [K10752]
- 103723090: WD-40 repeat-containing protein MSI1 isoform X2 [K10752]
- 103719231: histone-binding protein MSI1-like [K10752]
- 120112753: WD-40 repeat-containing protein MSI1-like [K10752]
- MOM (103719900): uncharacterized protein LOC103719900 isoform X1 [K11643; EC 5.6.2.-]
- 103714226: CHD3-type chromatin-remodeling factor PICKLE-like [K11643; EC 5.6.2.-]
- 103721589: histone deacetylase 1-like [K06067; EC 3.5.1.98]
- HDA9 (103706146): histone deacetylase 9 isoform X1 [K06067; EC 3.5.1.98]
- 103709297: histone deacetylase 6-like isoform X1 [K06067; EC 3.5.1.98]
- 103708153: histone deacetylase 6 isoform X1 [K06067; EC 3.5.1.98]
- 103721325: histone deacetylase 1-like isoform X1 [K06067; EC 3.5.1.98]
- 113462888: histone deacetylase 1-like [K06067; EC 3.5.1.98]
- 103710360: ATP-dependent helicase BRM-like [K11647; EC 5.6.2.-]
- BSH (103695973): LOW QUALITY PROTEIN: chromatin structure-remodeling complex protein BSH [K11648]
- 103701415: SWI/SNF complex subunit SWI3C isoform X1 [K11649]
- SWI3A (103711997): SWI/SNF complex subunit SWI3A [K11649]
- CHB3 (103707591): SWI/SNF complex subunit SWI3D [K11649]
- SWI3B (103718435): SWI/SNF complex subunit SWI3B [K11649]
- 103719948: SWI/SNF complex subunit SWI3C-like [K11649]
- 103706512: SWI/SNF complex component SNF12 homolog [K11650]
- 103695897: SWI/SNF complex component SNF12 homolog [K11650]
- ARP4 (103722428): actin-related protein 4 [K11340]
- 103717628: uncharacterized protein LOC103717628 isoform X1 [K22184]
- 103713172: bromodomain-containing protein DDB_G0270170-like [K22184]
- 103723982: uncharacterized protein LOC103723982 [K22184]
- 103720485: uncharacterized protein LOC103720485 isoform X1 [K22184]
- 103720915: uncharacterized protein LOC103720915 [K22184]
- 103722835: chromatin-remodeling ATPase INO80-like [K11665; EC 5.6.2.-]
- 103714686: chromatin-remodeling ATPase INO80-like [K11665; EC 5.6.2.-]
- 120103992: chromatin-remodeling ATPase INO80-like [K11665; EC 5.6.2.-]
- 103702188: INO80 complex subunit C [K11667]
- 103721910: uncharacterized protein LOC103721910 [K11671]
- 103709973: uncharacterized protein LOC103709973 [K11671]
- 103710351: ubiquitin carboxyl-terminal hydrolase 2-like [K05610; EC 3.4.19.12]
- 103715643: ubiquitin carboxyl-terminal hydrolase 2-like [K05610; EC 3.4.19.12]
- 120103645: ubiquitin carboxyl-terminal hydrolase 2-like isoform X2 [K05610; EC 3.4.19.12]
- 103696462: ruvB-like protein 1 [K04499; EC 5.6.2.4]
- 103705922: ruvB-like protein 1 [K04499; EC 5.6.2.4]
- 103708109: ruvB-like 2 [K11338; EC 5.6.2.3]
- 103718956: ruvB-like 2 [K11338; EC 5.6.2.3]
- 103698962: ruvB-like 2 [K11338; EC 5.6.2.3]
- 103711339: ruvB-like 2 isoform X1 [K11338; EC 5.6.2.3]
- ARP5 (103697264): actin-related protein 5 isoform X1 [K11672]
- ARP9 (103710401): actin-related protein 9 [K11673]
- PIE1 (103720578): protein PHOTOPERIOD-INDEPENDENT EARLY FLOWERING 1 isoform X6 [K11661; EC 5.6.2.-]
- 103720534: SWR1-complex protein 4 [K11324]
- 103708221: transcription initiation factor TFIID subunit 14b-like isoform X1 [K11341]
- 103717410: transcription initiation factor TFIID subunit 14b-like isoform X1 [K11341]
- SWC2 (103720745): SWR1 complex subunit 2 [K11664]
- 103696590: histone H2A [K11251]
- 103708802: probable histone H2A variant 3 [K11251]
- RAT5 (103709976): probable histone H2A.1 [K11251]
- 103703548: probable histone H2A.2 [K11251]
- 103713266: histone H2A.1-like [K11251]
- 108511606: probable histone H2A variant 3 [K11251]
- 103716363: probable histone H2A variant 3 [K11251]
- 103724231: histone H2AX-like [K11251]
- 103720083: histone H2A.1-like [K11251]
- 103724326: probable histone H2A.2 isoform X2 [K11251]
- 103695640: probable histone H2A variant 3 [K11251]
- 103696774: probable histone H2A.3 [K11251]
- 103695729: probable histone H2A variant 3 [K11251]
- 103697247: histone H2AX [K11251]
- 103719693: histone H2AX-like [K11251]
- 120105169: probable histone H2A.3 [K11251]
- 120105418: probable histone H2A.3 [K11251]
- 120108590: probable histone H2A variant 3 [K11251]
- 120108593: probable histone H2A.3 [K11251]
- 120110637: probable histone H2A.3 [K11251]
- ARP6 (103721687): actin-related protein 6 [K11662]
- SEF (103714376): SWR1 complex subunit 6 [K11663]
- 103721031: transformation/transcription domain-associated protein-like isoform X1 [K08874]
- 103710945: transformation/transcription domain-associated protein-like [K08874]
- 103723639: protein MRG1-like isoform X1 [K11339]
- 103714172: protein MRG1-like [K11339]
- 103718936: enhancer of polycomb-like protein 1 [K11322]
- 103722379: enhancer of polycomb homolog 2-like isoform X1 [K11322]
- 120103900: uncharacterized protein LOC120103900 isoform X1 [K11322]
- 103711533: chromatin modification-related protein MEAF6-like [K11344]
- 103722070: chromatin modification-related protein MEAF6-like [K11344]

The pathway described above: ATP-dependent chromatin remodeling - Phoenix dactylifera (date palm)
KEGG pathway pda03082
Class: Genetic Information Processing > Chromosome
